Organism: Psychrobacter nivimaris. Proteins placed by automatic annotation (unreviewed entries).

Member: enoyl-[acyl-carrier-protein] reductase (NADH) (EC 1.3.1.9). Genes: FQV37_401 (A0A6N7C269)
  a 2,3-saturated acyl-[ACP] + NAD(+) = a (2E)-enoyl-[ACP] + NADH + H(+) [RHEA:10240]
Member: 3-oxoacyl-[acyl-carrier-protein] reductase (EC 1.1.1.100). Genes: FQV37_1149 (A0A6N7BX73)
  a (3R)-hydroxyacyl-[ACP] + NADP(+) = a 3-oxoacyl-[ACP] + NADPH + H(+) [RHEA:17397]
Member: beta-ketoacyl-[acyl-carrier-protein] synthase I (EC 2.3.1.41). Genes: FQV37_1884 (A0A6N7BUN3)
  a fatty acyl-[ACP] + malonyl-[ACP] + H(+) = a 3-oxoacyl-[ACP] + holo-[ACP] + CO2 [RHEA:22836]
  (3Z)-decenoyl-[ACP] + malonyl-[ACP] + H(+) = 3-oxo-(5Z)-dodecenoyl-[ACP] + holo-[ACP] + CO2 [RHEA:54940]
Member: beta-ketoacyl-[acyl-carrier-protein] synthase I (EC 2.3.1.41); beta-ketoacyl-[acyl-carrier-protein] synthase II (EC 2.3.1.179). Genes: FQV37_768 (A0A6N7C1W1)
  a fatty acyl-[ACP] + malonyl-[ACP] + H(+) = a 3-oxoacyl-[ACP] + holo-[ACP] + CO2 [RHEA:22836]
  (9Z)-hexadecenoyl-[ACP] + malonyl-[ACP] + H(+) = 3-oxo-(11Z)-octadecenoyl-[ACP] + holo-[ACP] + CO2 [RHEA:55040]
Other members. Genes: acpP (FQV37_1150, A0A6N7BX74), FQV37_1763 (A0A6N7BXN3), FQV37_592 (A0A6N7C0F9)

Pathway: fatty acid biosynthesis (lipid metabolism) in Psychrobacter nivimaris.
